MapMan bin: Protein homeostasis > proteolysis
Species: Petunia axillaris
Database: MapMan bin assignment (PLAZA 5.0)
Identifier: 19.4
Parent bin: Protein homeostasis
Child terms with annotated genes: Protein homeostasis > proteolysis > cysteine-type peptidase activities (65); Protein homeostasis > proteolysis > serine-type peptidase activities (177); Protein homeostasis > proteolysis > aspartic-type peptidase activities (86); Protein homeostasis > proteolysis > threonine-type peptidase activities (2); Protein homeostasis > proteolysis > metallopeptidase activities (58); Protein homeostasis > proteolysis > protease inhibitor activities (48)

Protein homeostasis > proteolysis > cysteine-type peptidase activities (65):
Peaxi162Scf00002g00516, Peaxi162Scf00003g03235, Peaxi162Scf00003g04030, Peaxi162Scf00010g01919, Peaxi162Scf00011g00138, Peaxi162Scf00016g00338, Peaxi162Scf00016g00932, Peaxi162Scf00016g02234, Peaxi162Scf00036g00062, Peaxi162Scf00038g00521, Peaxi162Scf00038g00523, Peaxi162Scf00057g00518, Peaxi162Scf00064g00332, Peaxi162Scf00064g01324, Peaxi162Scf00064g01633, Peaxi162Scf00089g01022, Peaxi162Scf00107g01625, Peaxi162Scf00117g01128, Peaxi162Scf00127g00166, Peaxi162Scf00145g00109, Peaxi162Scf00149g00919, Peaxi162Scf00149g01016, Peaxi162Scf00160g00022, Peaxi162Scf00177g00112, Peaxi162Scf00189g01212,
Peaxi162Scf00207g00532, Peaxi162Scf00223g00008, Peaxi162Scf00261g00085, Peaxi162Scf00261g01010, Peaxi162Scf00262g00149, Peaxi162Scf00282g00713, Peaxi162Scf00288g00045, Peaxi162Scf00299g00338, Peaxi162Scf00332g00334, Peaxi162Scf00346g00312, Peaxi162Scf00357g00520, Peaxi162Scf00406g00615, Peaxi162Scf00436g00024, Peaxi162Scf00436g00311, Peaxi162Scf00436g00514, Peaxi162Scf00436g00515, Peaxi162Scf00436g00516, Peaxi162Scf00436g00612, Peaxi162Scf00436g00613, Peaxi162Scf00444g00120, Peaxi162Scf00483g00321, Peaxi162Scf00483g00510, Peaxi162Scf00546g00533, Peaxi162Scf00549g00311, Peaxi162Scf00554g00067,
Peaxi162Scf00656g00014, Peaxi162Scf00674g00110, Peaxi162Scf00674g00111, Peaxi162Scf00674g00212, Peaxi162Scf00680g00628, Peaxi162Scf00692g00024, Peaxi162Scf00710g00522, Peaxi162Scf00738g00312, Peaxi162Scf00972g00019, Peaxi162Scf00972g00037, Peaxi162Scf00992g00027, Peaxi162Scf01050g00224, Peaxi162Scf01087g00121, Peaxi162Scf01118g00004, Peaxi162Scf01342g00001

Protein homeostasis > proteolysis > serine-type peptidase activities (177):
Peaxi162Scf00001g00529 Peaxi162Scf00001g00571 Peaxi162Scf00003g00013 Peaxi162Scf00003g01332 Peaxi162Scf00003g01725 Peaxi162Scf00003g02635 Peaxi162Scf00003g02838 Peaxi162Scf00003g03428 Peaxi162Scf00003g03542 Peaxi162Scf00005g04811 Peaxi162Scf00007g00172 Peaxi162Scf00010g00516 Peaxi162Scf00011g00359 Peaxi162Scf00011g01923 Peaxi162Scf00013g00187 Peaxi162Scf00013g01911 Peaxi162Scf00015g00824 Peaxi162Scf00016g01638 Peaxi162Scf00016g01639 Peaxi162Scf00017g03131 Peaxi162Scf00021g00235 Peaxi162Scf00022g00277 Peaxi162Scf00022g02911 Peaxi162Scf00026g00245 Peaxi162Scf00026g02512
Peaxi162Scf00026g02515 Peaxi162Scf00028g00094 Peaxi162Scf00037g01125 Peaxi162Scf00038g02121 Peaxi162Scf00040g00319 Peaxi162Scf00040g00421 Peaxi162Scf00040g00422 Peaxi162Scf00043g00254 Peaxi162Scf00060g01414 Peaxi162Scf00064g01528 Peaxi162Scf00067g00415 Peaxi162Scf00075g01713 Peaxi162Scf00076g00330 Peaxi162Scf00081g00127 Peaxi162Scf00081g00275 Peaxi162Scf00081g02733 Peaxi162Scf00084g00410 Peaxi162Scf00091g01310 Peaxi162Scf00096g01721 Peaxi162Scf00102g00735 Peaxi162Scf00105g01011 Peaxi162Scf00108g00089 Peaxi162Scf00111g00320 Peaxi162Scf00114g01016 Peaxi162Scf00117g00057
Peaxi162Scf00117g00059 Peaxi162Scf00118g00223 Peaxi162Scf00120g00210 Peaxi162Scf00122g01510 Peaxi162Scf00122g02122 Peaxi162Scf00128g01745 Peaxi162Scf00129g01121 Peaxi162Scf00145g01112 Peaxi162Scf00150g00316 Peaxi162Scf00150g00919 Peaxi162Scf00152g00525 Peaxi162Scf00152g00532 Peaxi162Scf00152g00533 Peaxi162Scf00154g00134 Peaxi162Scf00154g00135 Peaxi162Scf00159g00084 Peaxi162Scf00159g00827 Peaxi162Scf00160g00529 Peaxi162Scf00160g00623 Peaxi162Scf00160g00624 Peaxi162Scf00160g00626 Peaxi162Scf00160g00713 Peaxi162Scf00165g00912 Peaxi162Scf00166g00423 Peaxi162Scf00173g00822
Peaxi162Scf00184g00072 Peaxi162Scf00189g00121 Peaxi162Scf00192g01014 Peaxi162Scf00195g00617 Peaxi162Scf00207g00130 Peaxi162Scf00207g01445 Peaxi162Scf00263g00321 Peaxi162Scf00264g00035 Peaxi162Scf00267g00098 Peaxi162Scf00267g00818 Peaxi162Scf00271g00031 Peaxi162Scf00271g00047 Peaxi162Scf00272g00023 Peaxi162Scf00274g00349 Peaxi162Scf00281g00211 Peaxi162Scf00281g00215 Peaxi162Scf00301g00317 Peaxi162Scf00301g00415 Peaxi162Scf00308g00016 Peaxi162Scf00314g00023 Peaxi162Scf00314g00528 Peaxi162Scf00314g00534 Peaxi162Scf00314g00835 Peaxi162Scf00317g00115 Peaxi162Scf00322g00917
Peaxi162Scf00324g00020 Peaxi162Scf00334g00323 Peaxi162Scf00340g00006 Peaxi162Scf00340g00111 Peaxi162Scf00344g00048 Peaxi162Scf00344g00185 Peaxi162Scf00347g00624 Peaxi162Scf00348g00818 Peaxi162Scf00362g00088 Peaxi162Scf00365g00924 Peaxi162Scf00372g01015 Peaxi162Scf00377g00017 Peaxi162Scf00378g00074 Peaxi162Scf00401g00525 Peaxi162Scf00444g00717 Peaxi162Scf00444g00720 Peaxi162Scf00484g00210 Peaxi162Scf00484g00213 Peaxi162Scf00496g00075 Peaxi162Scf00503g00216 Peaxi162Scf00517g00033 Peaxi162Scf00523g00528 Peaxi162Scf00523g00529 Peaxi162Scf00525g00085 Peaxi162Scf00528g00515
Peaxi162Scf00563g00529 Peaxi162Scf00566g00220 Peaxi162Scf00626g00012 Peaxi162Scf00672g00611 Peaxi162Scf00672g00612 Peaxi162Scf00673g00434 Peaxi162Scf00688g00424 Peaxi162Scf00691g00219 Peaxi162Scf00694g00021 Peaxi162Scf00694g00042 Peaxi162Scf00694g00049 Peaxi162Scf00694g00438 Peaxi162Scf00694g00439 Peaxi162Scf00696g00027 Peaxi162Scf00700g00067 Peaxi162Scf00714g00429 Peaxi162Scf00740g00015 Peaxi162Scf00748g00085 Peaxi162Scf00750g00035 Peaxi162Scf00777g00053 Peaxi162Scf00801g00001 Peaxi162Scf00803g00423 Peaxi162Scf00811g00443 Peaxi162Scf00818g00322 Peaxi162Scf00849g00006
Peaxi162Scf00860g00429 Peaxi162Scf00883g01014 Peaxi162Scf00892g00114 Peaxi162Scf00910g00221 Peaxi162Scf00912g00021 Peaxi162Scf00915g00120 Peaxi162Scf00929g00413 Peaxi162Scf00966g00124 Peaxi162Scf00966g00125 Peaxi162Scf01039g00110 Peaxi162Scf01073g00010 Peaxi162Scf01100g00118 Peaxi162Scf01108g00327 Peaxi162Scf01108g00328 Peaxi162Scf01160g00152 Peaxi162Scf01168g00111 Peaxi162Scf01184g00144 Peaxi162Scf01208g00145 Peaxi162Scf01223g00009 Peaxi162Scf01242g00012 Peaxi162Scf01270g00127 Peaxi162Scf01313g00236 Peaxi162Scf01327g00137 Peaxi162Scf01347g00135 Peaxi162Scf01436g00006
Peaxi162Scf01871g00003 Peaxi162Scf02295g00016

Protein homeostasis > proteolysis > aspartic-type peptidase activities (86):
Peaxi162Scf00002g02218, Peaxi162Scf00006g05010, Peaxi162Scf00007g00318, Peaxi162Scf00010g00342, Peaxi162Scf00013g00933, Peaxi162Scf00013g00941, Peaxi162Scf00015g00816, Peaxi162Scf00030g10015, Peaxi162Scf00037g00015, Peaxi162Scf00045g00129, Peaxi162Scf00045g01223, Peaxi162Scf00045g01234, Peaxi162Scf00045g01235, Peaxi162Scf00050g00138, Peaxi162Scf00050g00141, Peaxi162Scf00051g01516, Peaxi162Scf00071g00073, Peaxi162Scf00071g00738, Peaxi162Scf00082g00118, Peaxi162Scf00130g00014, Peaxi162Scf00130g10021, Peaxi162Scf00146g00026, Peaxi162Scf00150g00410, Peaxi162Scf00156g00312, Peaxi162Scf00160g00105,
Peaxi162Scf00160g00106, Peaxi162Scf00161g00133, Peaxi162Scf00168g00312, Peaxi162Scf00170g01227, Peaxi162Scf00178g00147, Peaxi162Scf00194g00019, Peaxi162Scf00195g00002, Peaxi162Scf00196g00051, Peaxi162Scf00196g00053, Peaxi162Scf00196g00076, Peaxi162Scf00196g00078, Peaxi162Scf00196g00613, Peaxi162Scf00196g00723, Peaxi162Scf00196g00724, Peaxi162Scf00201g00342, Peaxi162Scf00203g01423, Peaxi162Scf00204g00085, Peaxi162Scf00207g00310, Peaxi162Scf00218g00126, Peaxi162Scf00281g00003, Peaxi162Scf00286g00335, Peaxi162Scf00307g01424, Peaxi162Scf00314g01042, Peaxi162Scf00316g00340, Peaxi162Scf00324g00011,
Peaxi162Scf00324g00112, Peaxi162Scf00324g00113, Peaxi162Scf00328g00218, Peaxi162Scf00328g00219, Peaxi162Scf00329g00002, Peaxi162Scf00341g00036, Peaxi162Scf00359g00043, Peaxi162Scf00362g00045, Peaxi162Scf00367g00092, Peaxi162Scf00380g00814, Peaxi162Scf00394g00014, Peaxi162Scf00423g00723, Peaxi162Scf00424g00053, Peaxi162Scf00434g00017, Peaxi162Scf00445g00017, Peaxi162Scf00457g00032, Peaxi162Scf00492g00057, Peaxi162Scf00529g00079, Peaxi162Scf00532g00056, Peaxi162Scf00562g00001, Peaxi162Scf00570g00066, Peaxi162Scf00570g00069, Peaxi162Scf00581g00054, Peaxi162Scf00635g00921, Peaxi162Scf00658g00811,
Peaxi162Scf00755g00021, Peaxi162Scf00850g00009, Peaxi162Scf00900g00110, Peaxi162Scf00907g00224, Peaxi162Scf01063g00224, Peaxi162Scf01063g00225, Peaxi162Scf01195g00116, Peaxi162Scf01277g00009, Peaxi162Scf01419g00001, Peaxi162Scf01623g00017, Peaxi162Scf02210g00001

Protein homeostasis > proteolysis > threonine-type peptidase activities (2):
Peaxi162Scf00167g00009, Peaxi162Scf00944g00156

Protein homeostasis > proteolysis > metallopeptidase activities (58):
Peaxi162Scf00470g00069, Peaxi162Scf00174g00054, Peaxi162Scf00160g00921, Peaxi162Scf00960g00120, Peaxi162Scf00174g00045, Peaxi162Scf00498g00032, Peaxi162Scf00134g00172, Peaxi162Scf00070g00017, Peaxi162Scf00493g00005, Peaxi162Scf00173g00520, Peaxi162Scf00893g00037, Peaxi162Scf01141g00125, Peaxi162Scf00344g01718, Peaxi162Scf00360g00056, Peaxi162Scf01024g00123, Peaxi162Scf01719g00012, Peaxi162Scf00001g10525, Peaxi162Scf00944g00031, Peaxi162Scf00944g00023, Peaxi162Scf00089g00422, Peaxi162Scf01024g00121, Peaxi162Scf00038g01227, Peaxi162Scf00498g00031, Peaxi162Scf00119g00138, Peaxi162Scf00062g00230,
Peaxi162Scf00469g00627, Peaxi162Scf00700g00023, Peaxi162Scf00810g00008, Peaxi162Scf00815g00125, Peaxi162Scf00518g00436, Peaxi162Scf00330g00714, Peaxi162Scf00210g00008, Peaxi162Scf00477g00817, Peaxi162Scf00057g01112, Peaxi162Scf00518g00435, Peaxi162Scf00330g00620, Peaxi162Scf00146g00109, Peaxi162Scf00383g00092, Peaxi162Scf00044g01217, Peaxi162Scf00229g00412, Peaxi162Scf00637g00213, Peaxi162Scf00327g00614, Peaxi162Scf00904g00110, Peaxi162Scf00184g00109, Peaxi162Scf00380g00521, Peaxi162Scf00964g00144, Peaxi162Scf00013g02116, Peaxi162Scf00020g01122, Peaxi162Scf00165g00821, Peaxi162Scf00066g01315,
Peaxi162Scf00216g00037, Peaxi162Scf00703g00111, Peaxi162Scf00330g00618, Peaxi162Scf00192g00835, Peaxi162Scf00380g00411, Peaxi162Scf01141g00008, Peaxi162Scf00400g00310, Peaxi162Scf00013g02918

Protein homeostasis > proteolysis > protease inhibitor activities (48):
Peaxi162Scf01092g00125, Peaxi162Scf01749g00002, Peaxi162Scf00690g00221, Peaxi162Scf00050g02113, Peaxi162Scf00126g01615, Peaxi162Scf00925g00323, Peaxi162Scf00516g00518, Peaxi162Scf00924g00035, Peaxi162Scf00013g00738, Peaxi162Scf00333g00414, Peaxi162Scf00924g00031, Peaxi162Scf00924g00032, Peaxi162Scf01113g00013, Peaxi162Scf01092g00009, Peaxi162Scf00281g00066, Peaxi162Scf00380g00619, Peaxi162Scf00897g00113, Peaxi162Scf00357g00811, Peaxi162Scf00357g00088, Peaxi162Scf00162g00034, Peaxi162Scf01092g00007, Peaxi162Scf00171g00131, Peaxi162Scf00325g00711, Peaxi162Scf00126g01620, Peaxi162Scf00039g00163,
Peaxi162Scf00924g00023, Peaxi162Scf00357g00842, Peaxi162Scf00897g00013, Peaxi162Scf00658g00047, Peaxi162Scf01092g00003, Peaxi162Scf00643g00055, Peaxi162Scf00039g01622, Peaxi162Scf00358g00004, Peaxi162Scf00357g00841, Peaxi162Scf00924g00034, Peaxi162Scf00714g00213, Peaxi162Scf00643g00538, Peaxi162Scf00126g01621, Peaxi162Scf00357g00839, Peaxi162Scf79264g00001, Peaxi162Scf00286g00082, Peaxi162Scf00281g00058, Peaxi162Scf00083g01226, Peaxi162Scf00357g00833, Peaxi162Scf00083g01227, Peaxi162Scf00714g00217, Peaxi162Scf00333g00033, Peaxi162Scf00610g00115
